Coenzyme metabolism > iron-sulfur cluster assembly machinery > plastidial SUF system
Beta vulgaris subsp. vulgaris, MapMan bin assignment (MapMan store resource 534)

Identifier: 7.11.1
Parent bin: Coenzyme metabolism > iron-sulfur cluster assembly machinery
Child terms with annotated genes: Coenzyme metabolism > iron-sulfur cluster assembly machinery > plastidial SUF system > assembly phase (13); Coenzyme metabolism > iron-sulfur cluster assembly machinery > plastidial SUF system > transfer phase (5); Coenzyme metabolism > iron-sulfur cluster assembly machinery > plastidial SUF system > export machinery (1)

Coenzyme metabolism > iron-sulfur cluster assembly machinery > plastidial SUF system > assembly phase (13):
bv_009200_sruu bv_008370_faie bv4_074140_fyuo bv6_146980_nfrq bv4_077120_grco bv1_018170_mkfc bv4_080730_ergo bv5_106470_hwhs bv4_092840_dwcy bv5_102870_pjcq bv3_067510_mirg bv8_194680_gkqy bv6_146220_dffx

Coenzyme metabolism > iron-sulfur cluster assembly machinery > plastidial SUF system > transfer phase (5):
- bv5_109880_gami
- bv5_122570_rchn
- bv6_139130_pdzj
- bv8_195930_sasq
- bv8_198390_oafh

Coenzyme metabolism > iron-sulfur cluster assembly machinery > plastidial SUF system > export machinery (1):
bv3_067500_qied
